Pathway: Glycerophospholipid metabolism - Mycoplasmopsis columbina
KEGG pathway mcom00564
Organism: Mycoplasmopsis columbina (Prokaryotes > Bacteria > Mycoplasmatota > Mycoplasmopsis)
Genes are placed on KEGG's reference pathway by orthology. The organism may not use every step.
Only part of this genome's gene assignments is listed here.
Class: Metabolism > Lipid metabolism

## Reactions
Phosphatidate => CDP-diacylglycerol. CTP + Phosphatidate <=> Diphosphate + CDP-diacylglycerol (R01799, EC 2.7.7.41). Catalysed by phosphatidate cytidylyltransferase: cdsA (NCTC10178_00042).
sn-Glycerol 3-phosphate <=> Glycerone phosphate. sn-Glycerol 3-phosphate + NAD+ <=> Glycerone phosphate + NADH + H+ (R00842, EC 1.1.1.94). Catalysed by glycerol-3-phosphate dehydrogenase (NAD(P)+): gpsA (NCTC10178_00073).
1-Acyl-sn-glycerol 3-phosphate => Phosphatidate. Phosphatidate + CoA <=> 1-Acyl-sn-glycerol 3-phosphate + Acyl-CoA (R02241, EC 2.3.1.51). Catalysed by 1-acyl-sn-glycerol-3-phosphate acyltransferase: plsC (NCTC10178_00035).
sn-Glycerol 3-phosphate <=> Glycerone phosphate. sn-Glycerol 3-phosphate + NADP+ <=> Glycerone phosphate + NADPH + H+ (R00844, EC 1.1.1.94). Catalysed by glycerol-3-phosphate dehydrogenase (NAD(P)+): gpsA.
sn-Glycerol 3-phosphate => 1-Acyl-sn-glycerol 3-phosphate. Acyl phosphate + sn-Glycerol 3-phosphate <=> 1-Acyl-sn-glycerol 3-phosphate + Orthophosphate (R12241, EC 2.3.1.275). Catalysed by acyl phosphate:glycerol-3-phosphate acyltransferase: plsY (NCTC10178_00355).
CDP-diacylglycerol => Phosphatidylglycerophosphate. CDP-diacylglycerol + sn-Glycerol 3-phosphate <=> CMP + Phosphatidylglycerophosphate (R01801, EC 2.7.8.5). Catalysed by CDP-diacylglycerol---glycerol-3-phosphate 3-phosphatidyltransferase: pgsA (NCTC10178_00105).
Phosphatidylglycerol => Cardiolipin. 2 Phosphatidylglycerol <=> Cardiolipin + Glycerol (R07390, EC 2.7.8.-). Catalysed by cardiolipin synthase A/B: cls (NCTC10178_00308).
